Bacterial chemotaxis - Desulfitobacterium hafniense DCB-2
KEGG pathway dhd02030
Organism: Desulfitobacterium hafniense DCB-2 (Prokaryotes > Bacteria > Clostridia > Desulfitobacterium)
Genes are placed on KEGG's reference pathway by orthology. The organism may not use every step.
Class: Cellular Processes > Cell motility

Interactions and regulation (reference wiring, genes placed by orthology):
  Key: -> activation, -| inhibition, => induced expression, =| repressed expression, --- binding, -+- dissociation, ..> indirect effect, -/- lost interaction, ... state change.
  Dhaf_4155 [cheA] -> Dhaf_4140 [cheY]/Dhaf_4540 [cheY]; Dhaf_4153 [cheB] (phosphorylation)
  Dhaf_4153 [cheB] -> Dhaf_0078 [mcp] group (Dhaf_0078 [mcp], Dhaf_0079 [mcp], Dhaf_0283 [mcp], Dhaf_0516 [mcp], Dhaf_0624 [mcp], Dhaf_1328 [mcp], Dhaf_1373 [mcp], Dhaf_1610 [mcp], Dhaf_2082 [mcp], Dhaf_2112 [mcp], Dhaf_3311 [mcp], Dhaf_3478 [mcp], Dhaf_3774 [mcp], Dhaf_4362 [mcp], Dhaf_4543 [mcp], Dhaf_4888 [mcp]) (demethylation, inhibition)
  Dhaf_0078 [mcp] group -> the complex of Dhaf_1611 [cheW]/Dhaf_4120 [cheW]/Dhaf_4154 [cheW] + Dhaf_4155 [cheA]
  Dhaf_4140 [cheY]/Dhaf_4540 [cheY] ..> the complex of Dhaf_4142 [fliN] + Dhaf_4143 [fliM] + Dhaf_4149 [fliG]
  Dhaf_4140 [cheY]/Dhaf_4540 [cheY] -+- Dhaf_4130 [cheC]
  Dhaf_4130 [cheC] --- Dhaf_4129 [cheD]
  Dhaf_4129 [cheD] -> Dhaf_0078 [mcp] group
  the complex of Dhaf_4142 [fliN] + Dhaf_4143 [fliM] + Dhaf_4149 [fliG] ..> the complex of Dhaf_4199 [motA] + Dhaf_4200 [motB]
  Dhaf_4203 [cheR] -> Dhaf_0078 [mcp] group (methylation, inhibition)
  Dhaf_2263 [cheX] -| Dhaf_4140 [cheY]/Dhaf_4540 [cheY] (dephosphorylation)
  Dhaf_4142 [fliN] -| Dhaf_4140 [cheY]/Dhaf_4540 [cheY] (dephosphorylation)

Genes:
  Dhaf_0078: methyl-accepting chemotaxis sensory transducer with Cache sensor [K03406]
  Dhaf_0079: methyl-accepting chemotaxis sensory transducer with Cache sensor [K03406]
  Dhaf_0283: methyl-accepting chemotaxis sensory transducer [K03406]
  Dhaf_0516: methyl-accepting chemotaxis sensory transducer [K03406]
  Dhaf_0624: methyl-accepting chemotaxis sensory transducer [K03406]
  Dhaf_1328: methyl-accepting chemotaxis sensory transducer with Cache sensor [K03406]
  Dhaf_1373: methyl-accepting chemotaxis sensory transducer [K03406]
  Dhaf_1610: methyl-accepting chemotaxis sensory transducer [K03406]
  Dhaf_2082: methyl-accepting chemotaxis sensory transducer [K03406]
  Dhaf_2112: methyl-accepting chemotaxis sensory transducer [K03406]
  Dhaf_3311: methyl-accepting chemotaxis sensory transducer with Cache sensor [K03406]
  Dhaf_3478: methyl-accepting chemotaxis sensory transducer with Cache sensor [K03406]
  Dhaf_3774: methyl-accepting chemotaxis sensory transducer [K03406]
  Dhaf_4362: methyl-accepting chemotaxis sensory transducer [K03406]
  Dhaf_4543: methyl-accepting chemotaxis sensory transducer [K03406]
  Dhaf_4888: methyl-accepting chemotaxis sensory transducer [K03406]
  Dhaf_4155: CheA signal transduction histidine kinase [K03407; EC 2.7.13.3]
  Dhaf_1611: CheW protein [K03408]
  Dhaf_4120: CheW protein [K03408]
  Dhaf_4154: CheW protein [K03408]
  Dhaf_4140: response regulator receiver protein [K03413]
  Dhaf_4540: response regulator receiver protein [K03413]
  Dhaf_4130: CheC, inhibitor of MCP methylation [K03410]
  Dhaf_2263: CheC domain protein [K03409]
  Dhaf_4153: response regulator receiver modulated CheB methylesterase [K03412; EC 3.1.1.61, 3.5.1.44]
  Dhaf_4129: CheD [K03411; EC 3.5.1.44]
  Dhaf_4203: MCP methyltransferase, CheR-type [K00575; EC 2.1.1.80]
  Dhaf_4149: flagellar motor switch protein FliG [K02410]
  Dhaf_4143: flagellar motor switch protein FliM [K02416]
  Dhaf_4142: CheC, inhibitor of MCP methylation / FliN fusion protein [K02417]
  Dhaf_4199: MotA/TolQ/ExbB proton channel [K02556]
  Dhaf_4200: OmpA/MotB domain protein [K02557]
